Minicystis-rosea (paromita98/RECONSTRUCTION-OF-GENOME-SCALE-METABOLIC-MODEL): L-histidine degradation V
Organism: Minicystis rosea
5 reactions and 2 genes.

- 2-Oxoglutarate + L-Phenylalanine ⇌ L-Glutamate + Phenylpyruvate in the cytosol. L-Phenylalanine:2-oxoglutarate aminotransferase (EC 2.6.1.1, 2.6.1.57, 2.6.1.27), encoded by NZ_CP016211_1_1309306_1310451.
- Pyruvate + L-Phenylalanine ⇌ L-Alanine + Phenylpyruvate in the cytosol. L-phenylalanine:pyruvate aminotransferase (EC 2.6.1.58), no gene assigned.
- Pyruvate + L-Tyrosine ⇌ L-Alanine + p-hydroxyphenylpyruvate in the cytosol. L-tyrosine:pyruvate aminotransferase (EC 2.6.1.58), no gene assigned.
- NAD + L-Lactate ⇌ Pyruvate + H+ + NADH in the cytosol. (S)-Lactate:NAD+ oxidoreductase (EC 1.1.1.27), encoded by NZ_CP016211_1_13654275_13653424.
- NAD + 3-Mercaptolactate ⇌ H+ + NADH + Mercaptopyruvate in the cytosol. 3-Mercaptolactate:NAD+ oxidoreductase (EC 1.1.1.27), encoded by NZ_CP016211_1_13654275_13653424.